# Vesicle trafficking > Golgi-ER retrograde trafficking > Coat protein I (COPI) coatomer machinery > coat protein complex > cargo adaptor F-subcomplex

Organism: Chara braunii
Source: MapMan bin assignment (PLAZA 5.0)

Vesicle trafficking > Golgi-ER retrograde trafficking > Coat protein I (COPI) coatomer machinery > coat protein complex > cargo adaptor F-subcomplex > subunit beta (1):
CBR_g28522

Vesicle trafficking > Golgi-ER retrograde trafficking > Coat protein I (COPI) coatomer machinery > coat protein complex > cargo adaptor F-subcomplex > subunit gamma (1):
CBR_g24023

Vesicle trafficking > Golgi-ER retrograde trafficking > Coat protein I (COPI) coatomer machinery > coat protein complex > cargo adaptor F-subcomplex > subunit delta (1):
CBR_g30127

Vesicle trafficking > Golgi-ER retrograde trafficking > Coat protein I (COPI) coatomer machinery > coat protein complex > cargo adaptor F-subcomplex > subunit zeta (1):
CBR_g54035

Identifier: 22.2.1.1.4
Parent bin: Vesicle trafficking > Golgi-ER retrograde trafficking > Coat protein I (COPI) coatomer machinery > coat protein complex
Child terms with annotated genes: Vesicle trafficking > Golgi-ER retrograde trafficking > Coat protein I (COPI) coatomer machinery > coat protein complex > cargo adaptor F-subcomplex > subunit beta (1); Vesicle trafficking > Golgi-ER retrograde trafficking > Coat protein I (COPI) coatomer machinery > coat protein complex > cargo adaptor F-subcomplex > subunit gamma (1); Vesicle trafficking > Golgi-ER retrograde trafficking > Coat protein I (COPI) coatomer machinery > coat protein complex > cargo adaptor F-subcomplex > subunit delta (1); Vesicle trafficking > Golgi-ER retrograde trafficking > Coat protein I (COPI) coatomer machinery > coat protein complex > cargo adaptor F-subcomplex > subunit zeta (1)
